L-valine degradation in Mesembrinibis cayennensis

Class: Amino-acid degradation. Proteins placed by automatic annotation (unreviewed entries).

Member: 3-hydroxyisobutyryl-CoA hydrolase (EC 3.1.2.4). Genes: Hibch (MESCAY_R01736, A0A7L0PDY2)
  3-hydroxy-2-methylpropanoyl-CoA + H2O = 3-hydroxy-2-methylpropanoate + CoA + H(+) [RHEA:20888]
